A KEGG organism pathway
Organism: Roseiflexus sp. RS-1 (Prokaryotes > Bacteria > Chloroflexota > Roseiflexus)
Derived from the reference map by orthology, which does not show that the pathway is active here.

[Reaction sequence 1]
1. Acetyl-[acyl-carrier protein] + Malonyl-[acyl-carrier protein] => Acetoacetyl-[acp]. Acetyl-[acyl-carrier protein] + Malonyl-[acyl-carrier protein] <=> Acetoacetyl-[acp] + CO2 + Acyl-carrier protein (R04355, EC 2.3.1.179). Catalysed by 3-oxoacyl-[acyl-carrier-protein] synthase II: RoseRS_4603, RoseRS_3468, RoseRS_3590, RoseRS_0750.
2. Acetoacetyl-[acp] <=> (3R)-3-Hydroxybutanoyl-[acyl-carrier protein]. (3R)-3-Hydroxybutanoyl-[acyl-carrier protein] + NADP+ <=> Acetoacetyl-[acp] + NADPH + H+ (R04533, EC 1.1.1.100). Catalysed by 3-oxoacyl-[acyl-carrier protein] reductase: RoseRS_0479, RoseRS_2882, RoseRS_0987, RoseRS_1126, RoseRS_4552, RoseRS_4347, RoseRS_2289, RoseRS_1807.
3. (3R)-3-Hydroxybutanoyl-[acyl-carrier protein] <=> But-2-enoyl-[acyl-carrier protein]. (3R)-3-Hydroxybutanoyl-[acyl-carrier protein] <=> But-2-enoyl-[acyl-carrier protein] + H2O (R04428, EC 4.2.1.59). Catalysed by 3-hydroxyacyl-[acyl-carrier-protein] dehydratase: RoseRS_3122.
4. But-2-enoyl-[acyl-carrier protein] <=> Butyryl-[acp]. Butyryl-[acp] + NAD+ <=> But-2-enoyl-[acyl-carrier protein] + NADH + H+ (R04429, EC 1.3.1.9). Catalysed by enoyl-[acyl-carrier protein] reductase I: RoseRS_1555. Alternatively: Butyryl-[acp] + NADP+ <=> But-2-enoyl-[acyl-carrier protein] + NADPH + H+ (R04430, EC 1.3.1.10). Catalysed by enoyl-[acyl-carrier protein] reductase I: RoseRS_1555.
5. Butyryl-[acp] + Malonyl-[acyl-carrier protein] => 3-Oxohexanoyl-[acp]. Butyryl-[acp] + Malonyl-[acyl-carrier protein] <=> 3-Oxohexanoyl-[acp] + CO2 + Acyl-carrier protein (R04952, EC 2.3.1.179). Catalysed by 3-oxoacyl-[acyl-carrier-protein] synthase II: RoseRS_4603, RoseRS_3468, RoseRS_3590, RoseRS_0750.
6. 3-Oxohexanoyl-[acp] <=> (3R)-3-Hydroxyhexanoyl-[acyl-carrier protein]. (3R)-3-Hydroxyhexanoyl-[acyl-carrier protein] + NADP+ <=> 3-Oxohexanoyl-[acp] + NADPH + H+ (R04953, EC 1.1.1.100). Catalysed by 3-oxoacyl-[acyl-carrier protein] reductase: RoseRS_0479, RoseRS_2882, RoseRS_0987, RoseRS_1126, RoseRS_4552, RoseRS_4347, RoseRS_2289, RoseRS_1807.
7. (3R)-3-Hydroxyhexanoyl-[acyl-carrier protein] <=> trans-Hex-2-enoyl-[acp]. (3R)-3-Hydroxyhexanoyl-[acyl-carrier protein] <=> trans-Hex-2-enoyl-[acp] + H2O (R04954, EC 4.2.1.59). Catalysed by 3-hydroxyacyl-[acyl-carrier-protein] dehydratase: RoseRS_3122.
8. trans-Hex-2-enoyl-[acp] <=> Hexanoyl-[acp]. Hexanoyl-[acp] + NAD+ <=> trans-Hex-2-enoyl-[acp] + NADH + H+ (R04955, EC 1.3.1.9). Catalysed by enoyl-[acyl-carrier protein] reductase I: RoseRS_1555. Alternatively: Hexanoyl-[acp] + NADP+ <=> trans-Hex-2-enoyl-[acp] + NADPH + H+ (R04956, EC 1.3.1.10). Catalysed by enoyl-[acyl-carrier protein] reductase I: RoseRS_1555.
9. Hexanoyl-[acp] + Malonyl-[acyl-carrier protein] => 3-Oxooctanoyl-[acp]. Hexanoyl-[acp] + Malonyl-[acyl-carrier protein] <=> 3-Oxooctanoyl-[acp] + CO2 + Acyl-carrier protein (R04957, EC 2.3.1.179). Catalysed by 3-oxoacyl-[acyl-carrier-protein] synthase II: RoseRS_4603, RoseRS_3468, RoseRS_3590, RoseRS_0750.
10. 3-Oxooctanoyl-[acp] <=> (3R)-3-Hydroxyoctanoyl-[acyl-carrier protein]. (3R)-3-Hydroxyoctanoyl-[acyl-carrier protein] + NADP+ <=> 3-Oxooctanoyl-[acp] + NADPH + H+ (R04536, EC 1.1.1.100). Catalysed by 3-oxoacyl-[acyl-carrier protein] reductase: RoseRS_0479, RoseRS_2882, RoseRS_0987, RoseRS_1126, RoseRS_4552, RoseRS_4347, RoseRS_2289, RoseRS_1807.
11. (3R)-3-Hydroxyoctanoyl-[acyl-carrier protein] <=> trans-Oct-2-enoyl-[acp]. (3R)-3-Hydroxyoctanoyl-[acyl-carrier protein] <=> trans-Oct-2-enoyl-[acp] + H2O (R04537, EC 4.2.1.59). Catalysed by 3-hydroxyacyl-[acyl-carrier-protein] dehydratase: RoseRS_3122.
12. trans-Oct-2-enoyl-[acp] <=> Octanoyl-[acp]. Octanoyl-[acp] + NAD+ <=> trans-Oct-2-enoyl-[acp] + NADH + H+ (R04958, EC 1.3.1.9). Catalysed by enoyl-[acyl-carrier protein] reductase I: RoseRS_1555. Alternatively: Octanoyl-[acp] + NADP+ <=> trans-Oct-2-enoyl-[acp] + NADPH + H+ (R04959, EC 1.3.1.10). Catalysed by enoyl-[acyl-carrier protein] reductase I: RoseRS_1555.
13. Octanoyl-[acp] + Malonyl-[acyl-carrier protein] => 3-Oxodecanoyl-[acp]. Octanoyl-[acp] + Malonyl-[acyl-carrier protein] <=> 3-Oxodecanoyl-[acp] + CO2 + Acyl-carrier protein (R04960, EC 2.3.1.179). Catalysed by 3-oxoacyl-[acyl-carrier-protein] synthase II: RoseRS_4603, RoseRS_3468, RoseRS_3590, RoseRS_0750.
14. 3-Oxodecanoyl-[acp] <=> (3R)-3-Hydroxydecanoyl-[acyl-carrier protein]. (3R)-3-Hydroxydecanoyl-[acyl-carrier protein] + NADP+ <=> 3-Oxodecanoyl-[acp] + NADPH (R04534, EC 1.1.1.100). Catalysed by 3-oxoacyl-[acyl-carrier protein] reductase: RoseRS_0479, RoseRS_2882, RoseRS_0987, RoseRS_1126, RoseRS_4552, RoseRS_4347, RoseRS_2289, RoseRS_1807.
15. (3R)-3-Hydroxydecanoyl-[acyl-carrier protein] <=> trans-Dec-2-enoyl-[acp]. (3R)-3-Hydroxydecanoyl-[acyl-carrier protein] <=> trans-Dec-2-enoyl-[acp] + H2O (R04535, EC 4.2.1.59). Catalysed by 3-hydroxyacyl-[acyl-carrier-protein] dehydratase: RoseRS_3122.
16. trans-Dec-2-enoyl-[acp] <=> Decanoyl-[acp]. Decanoyl-[acp] + NAD+ <=> trans-Dec-2-enoyl-[acp] + NADH + H+ (R04961, EC 1.3.1.9). Catalysed by enoyl-[acyl-carrier protein] reductase I: RoseRS_1555. Alternatively: Decanoyl-[acp] + NADP+ <=> trans-Dec-2-enoyl-[acp] + NADPH + H+ (R04962, EC 1.3.1.10). Catalysed by enoyl-[acyl-carrier protein] reductase I: RoseRS_1555.
17. Decanoyl-[acp] + Malonyl-[acyl-carrier protein] => 3-Oxododecanoyl-[acp]. Decanoyl-[acp] + Malonyl-[acyl-carrier protein] <=> 3-Oxododecanoyl-[acp] + CO2 + Acyl-carrier protein (R04963, EC 2.3.1.179). Catalysed by 3-oxoacyl-[acyl-carrier-protein] synthase II: RoseRS_4603, RoseRS_3468, RoseRS_3590, RoseRS_0750.
18. 3-Oxododecanoyl-[acp] <=> (3R)-3-Hydroxydodecanoyl-[acyl-carrier protein]. (3R)-3-Hydroxydodecanoyl-[acyl-carrier protein] + NADP+ <=> 3-Oxododecanoyl-[acp] + NADPH + H+ (R04964, EC 1.1.1.100). Catalysed by 3-oxoacyl-[acyl-carrier protein] reductase: RoseRS_0479, RoseRS_2882, RoseRS_0987, RoseRS_1126, RoseRS_4552, RoseRS_4347, RoseRS_2289, RoseRS_1807.
19. (3R)-3-Hydroxydodecanoyl-[acyl-carrier protein] <=> trans-Dodec-2-enoyl-[acp]. (3R)-3-Hydroxydodecanoyl-[acyl-carrier protein] <=> trans-Dodec-2-enoyl-[acp] + H2O (R04965, EC 4.2.1.59). Catalysed by 3-hydroxyacyl-[acyl-carrier-protein] dehydratase: RoseRS_3122.
20. trans-Dodec-2-enoyl-[acp] <=> Dodecanoyl-[acyl-carrier protein]. Dodecanoyl-[acyl-carrier protein] + NAD+ <=> trans-Dodec-2-enoyl-[acp] + NADH + H+ (R04724, EC 1.3.1.9). Catalysed by enoyl-[acyl-carrier protein] reductase I: RoseRS_1555. Alternatively: Dodecanoyl-[acyl-carrier protein] + NADP+ <=> trans-Dodec-2-enoyl-[acp] + NADPH + H+ (R04725, EC 1.3.1.10). Catalysed by enoyl-[acyl-carrier protein] reductase I: RoseRS_1555.
21. Dodecanoyl-[acyl-carrier protein] + Malonyl-[acyl-carrier protein] => 3-Oxotetradecanoyl-[acp]. Dodecanoyl-[acyl-carrier protein] + Malonyl-[acyl-carrier protein] <=> 3-Oxotetradecanoyl-[acp] + CO2 + Acyl-carrier protein (R04726, EC 2.3.1.179). Catalysed by 3-oxoacyl-[acyl-carrier-protein] synthase II: RoseRS_4603, RoseRS_3468, RoseRS_3590, RoseRS_0750.
22. 3-Oxotetradecanoyl-[acp] <=> (3R)-3-Hydroxytetradecanoyl-[acyl-carrier protein]. (3R)-3-Hydroxytetradecanoyl-[acyl-carrier protein] + NADP+ <=> 3-Oxotetradecanoyl-[acp] + NADPH + H+ (R04566, EC 1.1.1.100). Catalysed by 3-oxoacyl-[acyl-carrier protein] reductase: RoseRS_0479, RoseRS_2882, RoseRS_0987, RoseRS_1126, RoseRS_4552, RoseRS_4347, RoseRS_2289, RoseRS_1807.
23. (3R)-3-Hydroxytetradecanoyl-[acyl-carrier protein] <=> trans-Tetradec-2-enoyl-[acp]. (3R)-3-Hydroxytetradecanoyl-[acyl-carrier protein] <=> trans-Tetradec-2-enoyl-[acp] + H2O (R04568, EC 4.2.1.59). Catalysed by 3-hydroxyacyl-[acyl-carrier-protein] dehydratase: RoseRS_3122.
24. trans-Tetradec-2-enoyl-[acp] <=> Tetradecanoyl-[acp]. Tetradecanoyl-[acp] + NAD+ <=> trans-Tetradec-2-enoyl-[acp] + NADH + H+ (R04966, EC 1.3.1.9). Catalysed by enoyl-[acyl-carrier protein] reductase I: RoseRS_1555. Alternatively: Tetradecanoyl-[acp] + NADP+ <=> trans-Tetradec-2-enoyl-[acp] + NADPH + H+ (R04967, EC 1.3.1.10). Catalysed by enoyl-[acyl-carrier protein] reductase I: RoseRS_1555.
25. Tetradecanoyl-[acp] + Malonyl-[acyl-carrier protein] => 3-Oxohexadecanoyl-[acp]. Tetradecanoyl-[acp] + Malonyl-[acyl-carrier protein] <=> 3-Oxohexadecanoyl-[acp] + CO2 + Acyl-carrier protein (R04968, EC 2.3.1.179). Catalysed by 3-oxoacyl-[acyl-carrier-protein] synthase II: RoseRS_4603, RoseRS_3468, RoseRS_3590, RoseRS_0750.
26. 3-Oxohexadecanoyl-[acp] <=> (3R)-3-Hydroxypalmitoyl-[acyl-carrier protein]. (3R)-3-Hydroxypalmitoyl-[acyl-carrier protein] + NADP+ <=> 3-Oxohexadecanoyl-[acp] + NADPH + H+ (R04543, EC 1.1.1.100). Catalysed by 3-oxoacyl-[acyl-carrier protein] reductase: RoseRS_0479, RoseRS_2882, RoseRS_0987, RoseRS_1126, RoseRS_4552, RoseRS_4347, RoseRS_2289, RoseRS_1807.
27. (3R)-3-Hydroxypalmitoyl-[acyl-carrier protein] <=> trans-Hexadec-2-enoyl-[acp]. (3R)-3-Hydroxypalmitoyl-[acyl-carrier protein] <=> trans-Hexadec-2-enoyl-[acp] + H2O (R04544, EC 4.2.1.59). Catalysed by 3-hydroxyacyl-[acyl-carrier-protein] dehydratase: RoseRS_3122.
28. trans-Hexadec-2-enoyl-[acp] <=> Hexadecanoyl-[acp]. Hexadecanoyl-[acp] + NAD+ <=> trans-Hexadec-2-enoyl-[acp] + NADH + H+ (R04969, EC 1.3.1.9). Catalysed by enoyl-[acyl-carrier protein] reductase I: RoseRS_1555. Alternatively: Hexadecanoyl-[acp] + NADP+ <=> trans-Hexadec-2-enoyl-[acp] + NADPH + H+ (R04970, EC 1.3.1.10). Catalysed by enoyl-[acyl-carrier protein] reductase I: RoseRS_1555.

[Reaction sequence 2 (genes listed for only part of it)]
1. Acetyl-CoA <=> Malonyl-CoA. ATP + Acetyl-CoA + HCO3- <=> ADP + Orthophosphate + Malonyl-CoA (R00742, EC 6.4.1.2). Catalysed by acetyl-CoA carboxylase, biotin carboxylase subunit: RoseRS_3203, RoseRS_2908; acetyl-CoA carboxylase carboxyl transferase subunit alpha: RoseRS_0393, RoseRS_3200; acetyl-CoA carboxylase carboxyl transferase subunit beta: RoseRS_3199, RoseRS_0392; acetyl-CoA carboxylase biotin carboxyl carrier protein: RoseRS_3172; acetyl-CoA/propionyl-CoA/long-chain acyl-CoA carboxylase, biotin carboxylase, biotin carboxyl carrier protein: RoseRS_3603.
2. Malonyl-CoA => Malonyl-[acyl-carrier protein]. Malonyl-CoA + Acyl-carrier protein <=> CoA + Malonyl-[acyl-carrier protein] (R01626, EC 2.3.1.39). Catalysed by [acyl-carrier-protein] S-malonyltransferase: RoseRS_3469.
3. From the substrate of step 1: Acetyl-CoA => Acetyl-[acyl-carrier protein]. Reaction R01624. No gene is listed for this step.
4. Acetyl-[acyl-carrier protein] + Malonyl-[acyl-carrier protein] => Acetoacetyl-[acp]. Reaction R04355 (RoseRS_4603, RoseRS_3468, RoseRS_3590, RoseRS_0750), as in step 1 of reaction sequence 1.
- Alternative to steps 3-4: Acetyl-CoA + Malonyl-[acyl-carrier protein] => Acetoacetyl-[acp]. Acetyl-CoA + Malonyl-[acyl-carrier protein] <=> Acetoacetyl-[acp] + CoA + CO2 (R10707, EC 2.3.1.180). Catalysed by 3-oxoacyl-[acyl-carrier-protein] synthase III: RoseRS_2614.

[Further reactions]
- Hexadecanoic acid => Palmitoyl-CoA. ATP + Hexadecanoic acid + CoA <=> AMP + Palmitoyl-CoA + Diphosphate (R01280, EC 6.2.1.3). Catalysed by long-chain-fatty-acid---CoA ligase: RoseRS_2094, RoseRS_0623, RoseRS_1007, RoseRS_2084, RoseRS_4612, RoseRS_0228, RoseRS_3648.
- Acyl-[acyl-carrier protein] + Malonyl-[acyl-carrier protein] => 3-Oxoacyl-[acyl-carrier protein]. Acyl-[acyl-carrier protein] + Malonyl-[acyl-carrier protein] <=> 3-Oxoacyl-[acyl-carrier protein] + CO2 + Acyl-carrier protein (R02768, EC 2.3.1.179). Catalysed by 3-oxoacyl-[acyl-carrier-protein] synthase II: RoseRS_4603, RoseRS_3468, RoseRS_3590, RoseRS_0750.
- 3-Oxoacyl-[acyl-carrier protein] <=> (3R)-3-Hydroxyacyl-[acyl-carrier protein]. (3R)-3-Hydroxyacyl-[acyl-carrier protein] + NADP+ <=> 3-Oxoacyl-[acyl-carrier protein] + NADPH + H+ (R02767, EC 1.1.1.100). Catalysed by 3-oxoacyl-[acyl-carrier protein] reductase: RoseRS_0479, RoseRS_2882, RoseRS_0987, RoseRS_1126, RoseRS_4552, RoseRS_4347, RoseRS_2289, RoseRS_1807.
- (3R)-3-Hydroxyacyl-[acyl-carrier protein] <=> trans-2,3-Dehydroacyl-[acyl-carrier protein]. (3R)-3-Hydroxyacyl-[acyl-carrier protein] <=> trans-2,3-Dehydroacyl-[acyl-carrier protein] + H2O (R10208, EC 4.2.1.59). Catalysed by 3-hydroxyacyl-[acyl-carrier-protein] dehydratase: RoseRS_3122.
- trans-2,3-Dehydroacyl-[acyl-carrier protein] <=> Acyl-[acyl-carrier protein]. Acyl-[acyl-carrier protein] + NAD+ <=> trans-2,3-Dehydroacyl-[acyl-carrier protein] + NADH + H+ (R01403, EC 1.3.1.9). Catalysed by enoyl-[acyl-carrier protein] reductase I: RoseRS_1555.
- trans-2,3-Dehydroacyl-[acyl-carrier protein] <=> Acyl-[acyl-carrier protein]. Acyl-[acyl-carrier protein] + NADP+ <=> trans-2,3-Dehydroacyl-[acyl-carrier protein] + NADPH + H+ (R01404, EC 1.3.1.10). Catalysed by enoyl-[acyl-carrier protein] reductase I: RoseRS_1555.
- Hexadecanoyl-[acp] + Malonyl-[acyl-carrier protein] => 3-Oxostearoyl-[acp]. Hexadecanoyl-[acp] + Malonyl-[acyl-carrier protein] <=> 3-Oxostearoyl-[acp] + Acyl-carrier protein + CO2 (R07762, EC 2.3.1.179). Catalysed by 3-oxoacyl-[acyl-carrier-protein] synthase II: RoseRS_4603, RoseRS_3468, RoseRS_3590, RoseRS_0750.
- 3-Oxostearoyl-[acp] <=> (3R)-3-Hydroxyoctadecanoyl-[acyl-carrier protein]. 3-Oxostearoyl-[acp] + NADPH + H+ <=> (3R)-3-Hydroxyoctadecanoyl-[acyl-carrier protein] + NADP+ (R07763, EC 1.1.1.100). Catalysed by 3-oxoacyl-[acyl-carrier protein] reductase: RoseRS_0479, RoseRS_2882, RoseRS_0987, RoseRS_1126, RoseRS_4552, RoseRS_4347, RoseRS_2289, RoseRS_1807.
- (3R)-3-Hydroxyoctadecanoyl-[acyl-carrier protein] <=> (2E)-Octadecenoyl-[acp]. (3R)-3-Hydroxyoctadecanoyl-[acyl-carrier protein] <=> (2E)-Octadecenoyl-[acp] + H2O (R07764, EC 2.3.1.-, 4.2.1.-). Catalysed by 3-hydroxyacyl-[acyl-carrier-protein] dehydratase: RoseRS_3122.
- (2E)-Octadecenoyl-[acp] <=> Octadecanoyl-[acyl-carrier protein]. (2E)-Octadecenoyl-[acp] + NADH + H+ <=> Octadecanoyl-[acyl-carrier protein] + NAD+ (R07765, EC 1.3.1.9). Catalysed by enoyl-[acyl-carrier protein] reductase I: RoseRS_1555.
- Long-chain fatty acid => Long-chain acyl-CoA. ATP + Long-chain fatty acid + CoA <=> AMP + Diphosphate + Long-chain acyl-CoA (R00390, EC 6.2.1.3). Catalysed by long-chain-fatty-acid---CoA ligase: RoseRS_2094, RoseRS_0623, RoseRS_1007, RoseRS_2084, RoseRS_4612, RoseRS_0228, RoseRS_3648.

[Other genes on the map]
- RoseRS_0984: acyl carrier protein [K02078]

Name of this pathway: Fatty acid biosynthesis - Roseiflexus sp. RS-1
KEGG pathway rrs00061
Class: Metabolism > Lipid metabolism

[Modules complete in this genome]
- beta-Oxidation, acyl-CoA synthesis (M00086)
- Fatty acid biosynthesis, initiation (M00082)
- Fatty acid biosynthesis, elongation (M00083)
